A KEGG organism pathway
Organism: Leisingera aquaemixtae (Prokaryotes > Bacteria > Alphaproteobacteria > Leisingera)
Projected from a reference pathway through KEGG orthologs, so not all of it need apply to this organism.

Interactions and regulation (reference wiring, genes placed by orthology)
  Key: -> activation, -| inhibition, => induced expression, =| repressed expression, --- binding, -+- dissociation, ..> indirect effect, -/- lost interaction, ... state change.
  R2C4_08425 [iscS] -> sseA
  R2C4_08425 [iscS] -> R2C4_07535 [tusA]
  moaD --- R2C4_05535 [moeZR]
  moaD -> R2C4_14050 [MOCS2B]
  R2C4_08425 [iscS] -> R2C4_05535 [moeZR]

Genes
  R2C4_08425: cysteine desulfurase [K04487; EC 2.8.1.7]
  sseA (R2C4_15285): 3-mercaptopyruvate sulfurtransferase [K01011; EC 2.8.1.1, 2.8.1.2]
  R2C4_07535: sulfurtransferase TusA family protein [K04085; EC 2.8.1.-]
  mnmA (R2C4_07850): tRNA 2-thiouridine(34) synthase MnmA [K00566; EC 2.8.1.13]
  R2C4_14050: molybdenum cofactor biosynthesis protein MoaE [K03635; EC 2.8.1.12]
  moaA (R2C4_06135): GTP 3',8-cyclase MoaA [K03639; EC 4.1.99.22]
  moaD (R2C4_14055): molybdopterin converting factor subunit 1 [K03636]
  R2C4_05535: HesA/MoeB/ThiF family protein [K21147; EC 2.7.7.80, 2.7.7.-, 2.8.1.11, 2.8.1.-]
  moaC (R2C4_09020): cyclic pyranopterin monophosphate synthase MoaC [K03637; EC 4.6.1.17]
  moaB (R2C4_13955): molybdenum cofactor biosynthesis protein B [K03638; EC 2.7.7.75]
  thiS (R2C4_05550): sulfur carrier protein ThiS [K03154]

This pathway is Sulfur relay system - Leisingera aquaemixtae.
KEGG pathway laqu04122
Class: Genetic Information Processing > Folding, sorting and degradation

Ubiquitin and ubiquitin-like proteins (Ubls) are signalling messengers that control many cellular functions, such as cell proliferation, apoptosis, and DNA repair. It is suggested that Ub-protein modification evolved from prokaryotic sulfurtransfer systems. Molybdenum cofactor (Moco) and thiamin are sulfur-containing cofactors whose biosynthesis includes a key sulfur transfer step that uses unique sulfur carrier proteins, MoaD and ThiS. Ubiquitin, MoaD, and ThiS are all structurally related proteins whose C-termini are activated through adenylation by homologous E1-like enzymes. s2T biosynthesis may share similar chemistry with Moco and thiamin synthesis. In Saccharomyces cerevisiae, Urm1 and Uba4 function as part of a ubl protein conjugation system, though they have sequence homology to bacterial sulfur-transfer enzymes and the ability to function in sulfur transfer.
